2652276.4 (emmamglass/ProbioticsAndWomensHealth): Lipopolysaccharide biosynthesis
Organism: Holdemanella porci
3 reactions and 3 genes.
The model file names no subsystems; reactions are grouped by the subsystem or pathway that their identifiers have in BiGG, VMH, KEGG or MetaCyc, so a group may be only a fragment of its pathway.
Gene identifiers with a prefix, such as bacc:BRDCF_p905, appear to be sequence matches in KEGG and can belong to other species.

1. Udp-2,3-Bis(3-Hydroxytetradecanoyl)Glucosamine:2,3-Bis-(3-Hydroxytetradecanoyl)-Alpha-D-Glucosaminyl-1-Phosphate 2,3-Bis(3-Hydroxytetradecanoyl)-Glucosaminyltransferase (rxn03159_c), EC 2.4.1.182
   UDP-2,3-bis(3-hydroxytetradecanoyl)glucosamine + Lipid X ⇌ Lipid A disaccharide + UDP  (cytosol)
   Genes: bacc:BRDCF_p905

2. CTP:3-deoxy-D-manno-octulosonate cytidylyltransferase (rxn02405_c), EC 2.7.7.38
   KDO + CTP → CMP-KDO + PPi + H+  (cytosol)
   Genes: lyj:FKV23_08795

3. Endotoxin Synthesis (myristoyl transferase) (rxn06848_c), EC 2.3.1.-
   kdo2-lipid a + ACP ⇌ Lauroyl-KDO2-lipid IV(A) + Myristoyl-ACP  (cytosol)
   Genes: btrh:F543_17070

Genes: bacc:BRDCF_p905, lyj:FKV23_08795, btrh:F543_17070